Protein digestion and absorption - Chionomys nivalis (European snow vole)
KEGG pathway cnl04974
Organism: Chionomys nivalis (European snow vole) (Eukaryotes > Animals > Mammals > Rodents)
Genes are placed on KEGG's reference pathway by orthology. The organism may not use every step.
Only part of this genome's gene assignments is listed here.
Class: Organismal Systems > Digestive system

Genes
* Dpp4 (130864491): dipeptidyl-peptidase 4 [K01278; EC 3.4.14.5]
* Prcp (130865234): lysosomal Pro-X carboxypeptidase [K01285; EC 3.4.16.2]
* Cpb1 (130866070): carboxypeptidase B [K01291; EC 3.4.17.2]
* Cpa2 (130874200): carboxypeptidase A2 [K01298; EC 3.4.17.15]
* Cpb2 (130885167): carboxypeptidase B2 [K01300; EC 3.4.17.20]
* 130884110: pancreatic endopeptidase E [K01345; EC 3.4.21.70]
* 130883580: pancreatic elastase II [K01346; EC 3.4.21.71]
* Mme (130865879): neprilysin [K01389; EC 3.4.24.11]
* Mep1a (130862329): meprin A [K01395; EC 3.4.24.18]
* Fxyd2 (130872794): sodium/potassium-transporting ATPase subunit gamma (FXYD domain-containing ion transport regulator 2) [K01538]
* Atp1b4 (130867955): sodium/potassium-transporting ATPase subunit beta [K01540]
* Atp1b3 (130872947): sodium/potassium-transporting ATPase subunit beta [K01540]
* Atp1b1 (130874277): sodium/potassium-transporting ATPase subunit beta [K01540]
* Atp1b2 (130878319): sodium/potassium-transporting ATPase subunit beta [K01540]
* Kcnk5 (130885002): potassium channel subfamily K member 5 [K04916]
* Kcnq1 (130879508): potassium voltage-gated channel KQT-like subfamily member 1 [K04926]
* Kcnn4 (130869538): potassium intermediate/small conductance calcium-activated channel subfamily N member 4 [K04945]
* Kcnj13 (130864391): potassium inwardly-rectifying channel subfamily J member 13 [K05006]
* Slc6a19 (130887546): solute carrier family 6 (neurotransmitter transporter) member 19 [K05334]
* Slc1a5 (130870006): solute carrier family 1 (neutral amino acid transporter), member 5 [K05616]
* Slc8a2 (130865379): solute carrier family 8 (sodium/calcium exchanger) [K05849]
* Slc8a1 (130869784): solute carrier family 8 (sodium/calcium exchanger) [K05849]
* Slc8a3 (130882555): solute carrier family 8 (sodium/calcium exchanger) [K05849]
* Col1a2 (130874445): collagen type I alpha [K06236]
* Col1a1 (130877206): collagen type I alpha [K06236]
* Col4a2 (130862691): collagen type IV alpha [K06237]
* Col4a1 (130862693): collagen type IV alpha [K06237]
* Col4a5 (130867409): collagen type IV alpha [K06237]
* Col4a6 (130867790): collagen type IV alpha [K06237]
* Col4a3 (130869607): collagen type IV alpha [K06237]
* Col4a4 (130869609): collagen type IV alpha [K06237]
* Col6a2 (130861851): collagen type VI alpha [K06238]
* Col6a1 (130862222): collagen type VI alpha [K06238]
* Col6a3 (130867093): collagen type VI alpha [K06238]
* Col6a6 (130873576): collagen type VI alpha [K06238]
* Col6a5 (130873792): collagen type VI alpha [K06238]
* 130873877: collagen type VI alpha [K06238]
* Slc3a2 (130880460): solute carrier family 3, member 2 [K06519]
* Col18a1 (130861823): collagen type XVIII alpha [K06823]
* Col17a1 (130879399): collagen type XVII alpha [K07603]
* Col9a1 (130861814): collagen type IX alpha [K08131]
* Col9a3 (130881818): collagen type IX alpha [K08131]
* Col9a2 (130883506): collagen type IX alpha [K08131]
* Col14a1 (130888730): collagen type XIV alpha [K08133]
* Slc16a10 (130869822): MFS transporter, MCT family, solute carrier family 16 (monocarboxylic acid transporters), member 10 [K08187]
* Cpa1 (130881171): carboxypeptidase A1 [K08779; EC 3.4.17.1]
* Cpa3 (130865967): carboxypeptidase A3 [K08780; EC 3.4.17.1]
* Slc9a3 (130887448): solute carrier family 9 (sodium/hydrogen exchanger), member 3 [K12040]
* Slc7a8 (130884941): solute carrier family 7 (L-type amino acid transporter), member 8 [K13781]
* Slc7a9 (130869954): solute carrier family 7 (L-type amino acid transporter), member 9/15 [K13868]
* Slc15a1 (130885071): solute carrier family 15 (oligopeptide transporter), member 1 [K14206]
* Slc38a2 (130888517): solute carrier family 38 (sodium-coupled neutral amino acid transporter), member 2 [K14207]
* Xpnpep2 (130867729): Xaa-Pro aminopeptidase 2 [K14208; EC 3.4.11.9]
* Slc36a4 (130873078): solute carrier family 36 (proton-coupled amino acid transporter) [K14209]
* Slc36a2 (130877620): solute carrier family 36 (proton-coupled amino acid transporter) [K14209]
* Slc36a1 (130877641): solute carrier family 36 (proton-coupled amino acid transporter) [K14209]
* 130878211: solute carrier family 36 (proton-coupled amino acid transporter) [K14209]
* Slc3a1 (130872698): solute carrier family 3 (neutral and basic amino acid transporter), member 1 [K14210]
* Col13a1 (130862272): collagen type XIII alpha [K16617]
* Col10a1 (130869506): collagen type X alpha [K19479]
* Col2a1 (130888521): collagen type II alpha [K19719]
* Col25a1 (130889789): collagen type XXV alpha [K24356]
